Organism: Jannaschia seosinensis. Proteins placed by automatic annotation (unreviewed entries).

Member: dTDP-4-dehydrorhamnose 3,5-epimerase (EC 5.1.3.13). Genes: rfbC_1 (JSE7799_03328, A0A0M7BFA6), rfbC_2 (JSE7799_03360, A0A0M7BGW3)
  dTDP-4-dehydro-6-deoxy-alpha-D-glucose = dTDP-4-dehydro-beta-L-rhamnose [RHEA:16969]
Member: dTDP-4-dehydrorhamnose reductase (EC 1.1.1.133). Genes: rfbD_2 (JSE7799_03358, A0A0M7BFE0), rfbD_1 (JSE7799_03330, A0A0M7BGS8)
  dTDP-beta-L-rhamnose + NADP(+) = dTDP-4-dehydro-beta-L-rhamnose + NADPH + H(+) [RHEA:21796]

Pathway: dTDP-L-rhamnose biosynthesis (carbohydrate biosynthesis) in Jannaschia seosinensis.
